Organism: Beta vulgaris subsp. vulgaris
Source: SugarbeetCyc enzyme list, placed on PMN pathways by enzyme name (computationally predicted pathway/genome database)

Steps:
1. L-phenylalanine => trans-cinnamate + ammonium (EC 4.3.1.25, 4.3.1.24)
   enzyme: phenylalanine ammonia-lyase, encoded by BV7_161880_RXJJ
2. trans-cinnamate + coenzyme A + ATP => (E)-cinnamoyl-CoA + AMP + diphosphate (EC 6.2.1)
   enzyme: cinnamate:CoA ligase, encoded by BV4_084650_XFZJ, BV_009900_HTOW, BV_016710_YIHC, BV3_061450_NIIM

Genes (5): BV7_161880_RXJJ, BV4_084650_XFZJ, BV_009900_HTOW, BV_016710_YIHC, BV3_061450_NIIM

Pathway name: cinnamoyl-CoA biosynthesis

Identifier: PWY-6457
Synonyms: (E)-cinnamoyl-CoA biosynthesis; trans-cinnamoyl-coenzyme A biosynthesis; cinnamoyl-CoA biosynthesis
Pathway class: Aromatic Compound Biosynthesis; Cinnamate Biosynthesis
Linked pathways: salicylate -> volatile benzenoid biosynthesis I (ester formation); benzoyl-CoA -> volatile benzenoid biosynthesis I (ester formation)
Evidence in the reference record: experimental
References: PMID 12502351, 12082112, 12511484, 19896942

Summary (from the reference record of this pathway):
General Background (E)-cinnamoyl-CoA and the closely related compound, 4-coumaroyl-CoA are important precursors to a number of compound classes, including phenylpropanoids, flavonoids, and volatile benzenoids in plants and polyketides in plants and bacteria [PMID 12502351, 19258320]. Members of these classes can play many roles, for instance as defense, signaling, pigment, and aroma compounds. About This Pathway Both (E)-cinnamoyl-CoA and 4-coumaroyl-CoA are derived from trans-cinnamate produced from L-phenylalanine by the activity of a phenylalanine ammonia lysase (PAL). Their only structural difference is the presence of a hydroxyl group in the 4-position on the benzene ring. If the hydroxyl group is added directly to trans-cinnamate, then 4-coumaroyl-CoA can be made without a (E)-cinnamoyl-CoA intermediate (see phenylpropanoid biosynthesis, initial reactions and phenylpropanoid biosynthesis). However, as shown in this pathway, trans-cinnamate can be also be a direct substrate for a CoA ligase. In some cases, the (E)-cinnamoyl-CoA generated by this enzyme may be used directly in secondary metabolic pathways (e.g. benzoate biosynthesis I (CoA-dependent, β-oxidative), pinobanksin biosynthesis), however, it may also be used to produce 4-coumaroyl-CoA through a late hydroxylation (e.g. curcuminoid biosynthesis). Although PAL has been well-characterized in plants since its initial discovery in 1961 [PMID 14458851], it wasn't until much later than an enzyme believed to be responsible for catalyzing the second step in this pathway was first identified in bacteria [PMID 12502351]. In plants, the first step in this pathway is often rate limiting, for example, in the production of flavonoids. Therefore, expression levels and activity levels of PAL are often highly regulated and changes are induced by different stresses (rev. in [PMID 17612622], ex. in [PMID 16456646]).
